chlorophyll a degradation II

Organism: Micromonas pusilla CCMP1545
Source: MpusillaCyc enzyme list, placed on PMN pathways by enzyme name (computationally predicted pathway/genome database)

Identifier: PWY-6927
Pathway class: Chlorophyll a Degradation
Linked pathways: chlorophyll a -> chlorophyll cycle
Evidence in the reference record: computational

Summary (from the reference record of this pathway):
General Background Chlorophyll degradation, corresponding to the loss of green color, is an integral part of leaf senescence and fruit ripening [PMID 16113212, 15012204, 10767575, 12675736]. Chlorophyll degradation may follow one of two routes, likely depending on the physiogical context in which it occurs. This pathway, chlorophyll a degradation II, begins in the chloroplast and may be the primary route for chlorophyll degradation in senescing leaves in Arabidopsis thaliana col and other species, such as broccoli (Brassica oleracea) [PMID 19304936, 20727617]. Meanwhile, the chlorophyll a degradation I pathway may be cytosolic and may operate during fruit senescence and in response to pathogens and wounding [PMID 15598807, 18633118]. Both of these pathways appear to lead to the production of a colourless, blue-fluorescing intermediate (primary fluorescent chlorophyll catabolite or pFCC) via the formation of a red chlorophyll catabolite (RCC). Following export of pFCC from the chloroplast, the final steps of chlorophyll catabolism are species-specific and involve a diversity of modifications of pFCC before the catabolites are finally stored in the vacuole in the form of a nonfluorescent chlorophyll catabolite, or NCCs [PMID 15012204, 16448336]. NCCs share a common tetrapyrrolic skeleton with an oxygenolytically opened porphyrin macrocycle, with peripheral, species-specific modification at several side chains within different NCCs. The final conversion of modified FCCs to NCCs is a non-enzymatic reaction catalyzed by the acidic vacuolar pH. About This Pathway In this route of chlorophyll degradation, the magnesium is removed from chlorophyll a prior to the dephytylation step. The first enzyme in this pathway has not been discovered to date, but the pheophyinase (PPH) enzyme catalyzing the second reaction in Arabidopsis thaliana col has been identified and characterized [PMID 19304936]. Evidence for this alternative route was collected after it was observed that the two chlorophyllases that catalyze the first step of the chlorophyll a degradation I variant pathway are not required for chlorophyll breakdown during leaf senescence in Arabidopsis thaliana col [PMID 17996203]. It was also noted that PPH transcript levels are upregulated in senescing Arabidopsis leaves [PMID 19304936]. The next two steps, which are shared by both variant pathways, are decisive in the loss of green colour. The ring-opening of, and production of the first identifiable colourless product pFCC from pheophorbide a requires two proteins from gerontoplasts membranes and stroma. Opening of the ring through oxygenolysis of pheophorbide a is catalyzed by the membrane-localized, nonheme iron-containing monooxygenase, pheophorbide a oxygenase (PaO) which yields red bilin RCC. This compound is channeled to RCCR which further reduces it to form pFCC. Both enzymes use reduced ferredoxin as immediate electron donor [PMID 15012204].

Steps:
1. chlorophyll a + 3 H+ => pheophytin a + Mg2+ (EC 4.99.1.10; RXN-8378)
   no enzyme is linked to this step in the database
2. pheophytin a + H2O => pheophorbide a + phytol + 2 H+ (EC 3.1.1.14; RXN-8357)
   enzyme: pheophytinase a, encoded by GW1.16.139.1, GENEWISE1PLUS.C_1_T30393, E_GW1.9.753.1, CHR_04_115_3201947
   enzyme: Chlorophyllase, encoded by GM1.7935_G, MICPUC2.EUGENE.0000060616
3. pheophorbide a + dioxygen + 2 reduced ferredoxin [iron-sulfur] cluster + 2 H+ => epoxypheophorbide a + H2O + 2 oxidized ferredoxin [iron-sulfur] cluster (RXN-17252)
   enzyme: pheophorbide a oxygenase, encoded by MICPUC2.GENEWISE1PLUS.C_50063, MICPUC2.KG.C_10056, MICPUC2.EUGENE.0000010730
4. epoxypheophorbide a + H2O => red chlorophyll catabolite (RXN-17253; spontaneous)
5. red chlorophyll catabolite + 2 reduced ferredoxin [iron-sulfur] cluster + 2 H+ => primary fluorescent chlorophyll catabolite + 2 oxidized ferredoxin [iron-sulfur] cluster (EC 1.3.7.12; RXN-7741)
   no enzyme is linked to this step in the database

Genes (9): GW1.16.139.1, GENEWISE1PLUS.C_1_T30393, E_GW1.9.753.1, CHR_04_115_3201947, GM1.7935_G, MICPUC2.EUGENE.0000060616, MICPUC2.GENEWISE1PLUS.C_50063, MICPUC2.KG.C_10056, MICPUC2.EUGENE.0000010730
